EMBL GEMs Oceanococcus atlanticus 22II S10r2: Pyrimidine metabolism
Organism: Oceanococcus atlanticus 22II S10r2
4 reactions and 2 genes.
The model file names no subsystems; reactions are grouped by the subsystem or pathway that their identifiers have in BiGG, VMH, KEGG or MetaCyc, so a group may be only a fragment of its pathway.

reaction | equation | compartment | EC | gene rule | PMID
DCTPD2: DCTP deaminase | CTP + H+ + H2O -> Ammonium + UTP | cytosol | 3.5.4.13 | WP_083563484.1 | -
NTP7: Nucleoside-triphosphatase (UTP) | H2O + UTP -> H+ + Phosphate + UDP | cytosol | 3.6.1.5 | WP_083562868.1 | -
ITCY: ITP:cytidine 5'-phosphotransferase | Cytidine + ITP -> CMP + H+ + IDP | cytosol | 2.7.1.48 | - | -
URIK3: Uridine kinase (ITP:Uridine) | ITP + Uridine -> H+ + IDP + UMP | cytosol | 2.7.1.48 | - | -